# Ubiquinone and other terpenoid-quinone biosynthesis - Sulfurospirillum sp. 1612
KEGG pathway sulu00130
Organism: Sulfurospirillum sp. 1612 (Prokaryotes > Bacteria > Campylobacterota > Sulfurospirillum)
Genes are placed on KEGG's reference pathway by orthology. The organism may not use every step.
Only part of this genome's gene assignments is listed here.
Class: Metabolism > Metabolism of cofactors and vitamins

Ubiquinone (UQ), also called coenzyme Q, and plastoquinone (PQ) are electron carriers in oxidative phosphorylation and photosynthesis, respectively. The quinoid nucleus of ubiquinone is derived from the shikimate pathway; 4-hydroxybenzoate is directly formed from chorismate in bacteria, while it can be formed from either chorismate or tyrosine in yeast. The following biosynthesis of terpenoid moiety involves reactions of prenylation, decarboxylation, and three hydroxylations alternating with three methylations. The order of these reactions are somewhat different between bacteria and yeast. Phylloquinone (vitamin K1), menaquinone (vitamin K2), and tocopherol (vitamin E) are fat-soluble vitamins. Phylloquinone is a compound present in all photosynthetic plants serving as a cofactor for photosystem I-mediated electron transport. Menaquinone is an obligatory component of the electron-transfer pathway in bacteria.

Reactions:
* 4-Hydroxybenzoate + all-trans-Polyprenyl diphosphate => 4-Hydroxy-3-polyprenylbenzoate. all-trans-Polyprenyl diphosphate + 4-Hydroxybenzoate <=> 4-Hydroxy-3-polyprenylbenzoate + Diphosphate (R05000, EC 2.5.1.39). Catalysed by 4-hydroxybenzoate polyprenyltransferase: mqnP (SFB89_01370).
* 3-[(1-Carboxyvinyl)oxy]benzoate => 6-Amino-6-deoxyfutalosine. S-Adenosyl-L-methionine + 3-[(1-Carboxyvinyl)oxy]benzoate + H2O <=> 6-Amino-6-deoxyfutalosine + L-Methionine + HCO3- (R10667, EC 2.5.1.120). Catalysed by aminodeoxyfutalosine synthase: mqnE (SFB89_09060).
